Acetyl-CoA biosynthesis in Actinophytocola oryzae

Class: Metabolic intermediate biosynthesis. Proteins placed by automatic annotation (unreviewed entries).

Sub-pathway: acetyl-CoA from acetate
Step 1 of 2: acetate kinase (EC 2.7.2.1). Genes: ackA (CLV71_11413, A0A4R7V5L5)
  acetate + ATP = acetyl phosphate + ADP [RHEA:11352]
